One subsystem of 74940 (GEMsforTrophicLevels), a genome-scale metabolic model of Oncorhynchus tshawytscha: 524 reactions and 146 genes (part 1 of 4).

reaction | equation | compartment | EC | gene rule | PMID
Transport into the Mitochondria (Carnitine) | ocosatetraenoylcarnitine [cytosol] ⇌ ocosatetraenoylcarnitine [mitochondria] | several | - | ENSOTSG00005031362 | -
Aldehyde Dehydrogenase (Pristanal, NAD) | H2O + NAD+ + 2(S)-pristanal → 2 H+ + NADH + pristanic acid | cytosol | - | LOC112240293 or LOC112239159 | 11591435, 8528251
Fatty-Acid- Coenzyme A Ligase | ATP + CoA + pristanic acid → AMP + PPi + Pristanoyl Coenzyme A | cytosol | 6.2.1.3 | ENSOTSG00005018862 or ENSOTSG00005019040 or ENSOTSG00005019098 or ENSOTSG00005020114 or ENSOTSG00005020279 or ENSOTSG00005021189 or ENSOTSG00005022124 or ENSOTSG00005024466 | 11591435
RE3079 | ATP + CoA + pristanic acid ⇌ AMP + PPi + (2R)-pristanoyl-CoA | cytosol | 1.14.13.30 | - | 11356164
Transport into the Mitochondria (Carnitine) | eicosanoylcarnitine [cytosol] ⇌ eicosanoylcarnitine [mitochondria] | several | - | ENSOTSG00005031362 | -
C160 Transport into the Mitochondria | L-palmitoylcarnitine [cytosol] ⇌ L-palmitoylcarnitine [mitochondria] | several | - | ENSOTSG00005031362 | 14598172
C161 Transport into the Mitochondria | palmitoleoyl-carnitine [cytosol] ⇌ palmitoleoyl-carnitine [mitochondria] | several | 2.3.1.21 | ENSOTSG00005031362 | -
C180 Transport into the Mitochondria | stearoylcarnitine [cytosol] ⇌ stearoylcarnitine [mitochondria] | several | - | ENSOTSG00005031362 | 14598172
Arachidonic Acid Transport into the Mitochondria | arachidonyl-carnitine [cytosol] ⇌ arachidonyl-carnitine [mitochondria] | several | - | ENSOTSG00005031362 | 14598172
C226 Transport into the Mitochondria | docosahexaenoylcarnitine [cytosol] ⇌ docosahexaenoylcarnitine [mitochondria] | several | - | - | 14598172
Transport into the Mitochondria (Carnitine) | (7Z,10Z,13Z,16Z,19Z)-docosapentaenoylcarnitine [cytosol] ⇌ (7Z,10Z,13Z,16Z,19Z)-docosapentaenoylcarnitine [mitochondria] | several | - | ENSOTSG00005031362 | -
Transport into the Mitochondria (Carnitine) | (4Z,7Z,10Z,13Z,16Z)-docosapentaenoylcarnitine [cytosol] ⇌ (4Z,7Z,10Z,13Z,16Z)-docosapentaenoylcarnitine [mitochondria] | several | 3.5.4.12 | ENSOTSG00005031362 | -
Transport into the Mitochondria (Carnitine) | eicosatrienoylcarnitine [cytosol] ⇌ eicosatrienoylcarnitine [mitochondria] | several | - | ENSOTSG00005031362 | -
Transport of 2, 6 Dimethylheptanoyl Carnitine, Mitochondrial | 2,6-dimethylheptanoyl-carnitine [cytosol] ⇌ 2,6-dimethylheptanoyl-carnitine [mitochondria] | several | 2.5.1.1 | - | -
4, 8 Dimethylnonanoyl Carnitine Transport, Mitochondrial | 4,8-dimethylnonanoylcarnitine [cytosol] ⇌ 4,8-dimethylnonanoylcarnitine [mitochondria] | several | 2.3.1.21 | - | 9299016, 9819701
Transport of 8Z,11Z,14Z,17Z-Eicosatetraenoylcarnitine, Mitochondrial | (8Z,11Z,14Z,17Z)-eicosatetraenoylcarnitine [cytosol] ⇌ (8Z,11Z,14Z,17Z)-eicosatetraenoylcarnitine [mitochondria] | several | - | ENSOTSG00005031362 | -
Fatty-Acyl-Acp Hydrolase | H2O + Cis-Tetradec-7-Enoyl-[Acyl-Carrier Protein] (N-C14:1) ⇌ (9E)-tetradecenoic acid + [ACP] + H+ | cytosol | 3.1.2.14 | olah | 9159116
Fatty-Acyl-Acp Hydrolase | H2O + Cis-Hexadec-9-Enoyl-[Acyl-Carrier Protein] (N-C16:1) ⇌ [ACP] + H+ + palmitolate | cytosol | 3.1.2.14 | olah | 9159116
Fatty-Acyl-Acp Hydrolase | H2O + Octadecanoyl-ACP (N-C18:0ACP) ⇌ [ACP] + H+ + stearate | cytosol | 3.1.2.14 | olah | 9159116
Fatty-Acyl-Acp Hydrolase | H2O + Cis-Octadec-11-Enoyl-[Acyl-Carrier Protein] (N-C18:1) ⇌ [ACP] + H+ + oleate | cytosol | 3.1.2.14 | olah | 9159116
Fatty-Acyl-Acp Hydrolase | H2O + Linoleic Acid ACP (All Cis) ⇌ [ACP] + H+ + linoleate | cytosol | 3.1.2.14 | - | 9159116
Fatty-Acyl-Acp Hydrolase | H2O + Linoelaidic Acid ACP (All Trans) ⇌ (6Z,9Z)-octadecadienoic acid + [ACP] + H+ | cytosol | 3.1.2.14 | - | 9159116
Fatty-Acyl-Acp Hydrolase | H2O + Octadecynoyl-ACP (N-C18:2ACP) ⇌ [ACP] + H+ + Octadecadienoate (N-C18:2) | cytosol | 3.1.2.14 | olah | 9159116
Long-Chain-Fatty-Acid---Coa Ligase | ATP + CoA + palmitolate → AMP + PPi + (2E)-hexadecenoyl-CoA | cytosol | 6.2.1.3 | LOC112241811 or ENSOTSG00005007564 or acsl1a or LOC112236577 or ENSOTSG00005018862 or ENSOTSG00005019040 or ENSOTSG00005019098 or ENSOTSG00005020114 or ENSOTSG00005020279 or ENSOTSG00005021189 or ENSOTSG00005022124 or ENSOTSG00005024466 or LOC121847157 or ENSOTSG00005037275 or LOC112260413 or ENSOTSG00005042805 or LOC112227002 or acsl5 or ENSOTSG00005044263 or acsbg2 or LOC112257740 | 8584017
Carnitine O-Palmitoyltransferase | L-carnitine + (2E)-hexadecenoyl-CoA ⇌ CoA + hexadecenoylcarnitine(9) | cytosol | 2.3.1.21 | LOC112223751 or cpt1ab or ENSOTSG00005029840 or cpt1a2b or cpt1b or LOC112245388 | -
C161 Transport into the Mitochondria | hexadecenoylcarnitine(9) [cytosol] ⇌ hexadecenoylcarnitine(9) [mitochondria] | several | 2.3.1.21 | ENSOTSG00005031362 | -
C161 Transport into the Mitochondria | CoA + hexadecenoylcarnitine(9) ⇌ (2E)-hexadecenoyl-CoA + L-carnitine | mitochondria | 2.3.1.21 | cpt2 | -
Beta Oxidation Fatty Acid | (2E)-hexadecenoyl-CoA + 4 CoA + 3 FAD + 4 H2O + 4 NAD+ → 4 acetyl-CoA + 3 FADH2 + 4 H+ + 4 NADH + octanoyl-CoA | mitochondria | 4.2.1.74 | ENSOTSG00005004127 or LOC112230855 or LOC112220230 or ENSOTSG00005039816 | -
Acetyl Coenzyme A C-Acyltransferase | CoA + 3-Oxo-Cis-8-Tetradecenoyl Coenzyme A ⇌ acetyl-CoA + Cis-6-Dodecenoyl Coenzyme A | mitochondria | 2.3.1.16 | LOC112256902 or acaa2 or hadhb or LOC112248600 or hadhab | 10407780, 7775433
Acyl Coenzyme A Oxidase | O2 + Cis-6-Dodecenoyl Coenzyme A → H2O2 + trans,cis-lauro-2,6-dienoyl-CoA | mitochondria | 1.3.3.6 | ENSOTSG00005000194 or acox1 or ENSOTSG00005029579 | 11356164, 7775433
Beta Oxidation of Med/Long Chain Fatty Acid | 3 CoA + 3 FAD + 3 H2O + 3 NAD+ + octanoyl-CoA → 4 acetyl-CoA + 3 FADH2 + 3 H+ + 3 NADH | mitochondria | 1.3.99.3 | ENSOTSG00005004127 or LOC112230855 or LOC112220230 or ENSOTSG00005039816 | 2565344, 3035565
Trans-Oct-2-Enoyl Coenzyme A Reductase | NADP+ + octanoyl-CoA ⇌ (2E)-octenoyl-CoA + H+ + NADPH | mitochondria | 1.3.1.38 | ENSOTSG00005000113 or ENSOTSG00005006803 or ENSOTSG00005007605 or ENSOTSG00005020776 or ENSOTSG00005020930 or LOC112223102 or ENSOTSG00005033094 | 12654921
Acyl-CoA Oxidase | octanoyl-CoA + ubiquinone → (2E)-octenoyl-CoA + ubiquinol | mitochondria | 1.3.3.6 | ENSOTSG00005000194 or acox1 or ENSOTSG00005029579 or acox3 | 17603022, 1774065, 3597357, 6240978, 7876265
Fatty Acid Beta Oxidation (C8->C6), Mitochondrial | CoA + FAD + H2O + NAD+ + octanoyl-CoA → acetyl-CoA + FADH2 + H+ + hexanoyl-CoA + NADH | mitochondria | - | (ENSOTSG00005004127 or ENSOTSG00005039816) and (ENSOTSG00005019584 or ENSOTSG00005024468) and (acaa2 or LOC112248600) and echs1 | 20195903, 20490924
Trans-Hex-2-Enoyl Coenzyme A Reductase | (2E)-hexenoyl-CoA + H+ + NADPH ⇌ hexanoyl-CoA + NADP+ | mitochondria | 1.3.1.38 | ENSOTSG00005000113 or ENSOTSG00005006803 or ENSOTSG00005007605 or ENSOTSG00005020776 or ENSOTSG00005020930 or LOC112223102 or ENSOTSG00005033094 | 12654921
Acyl-CoA Oxidase | hexanoyl-CoA + ubiquinone → (2E)-hexenoyl-CoA + ubiquinol | mitochondria | 1.3.3.6 | ENSOTSG00005000194 or acox1 or ENSOTSG00005029579 or acox3 | 17603022, 1774065, 3597357, 6240978, 7876265
Fatty Acid Beta Oxidation (C6:1->C4:0), Mitochondrial | (2E)-hexenoyl-CoA + CoA + H2O + NAD+ → acetyl-CoA + butyryl-CoA + H+ + NADH | mitochondria | - | (ENSOTSG00005019584 or ENSOTSG00005024468) and (acaa2 or LOC112248600) and echs1 | 20195903, 20490924
Fatty Acid Beta Oxidation (C4->C2), Mitochondrial | butyryl-CoA + CoA + FAD + H2O + NAD+ → 2 acetyl-CoA + FADH2 + H+ + NADH | mitochondria | - | (LOC112230855 or LOC112220230) and (ENSOTSG00005019584 or ENSOTSG00005024468) and (acaa2 or LOC112248600) and echs1 | 20195903, 20490924
Fatty Acid Beta Oxidation (C6->C4), Mitochondrial | CoA + FAD + H2O + hexanoyl-CoA + NAD+ → acetyl-CoA + butyryl-CoA + FADH2 + H+ + NADH | mitochondria | - | (ENSOTSG00005004127 or ENSOTSG00005039816) and (ENSOTSG00005019584 or ENSOTSG00005024468) and (acaa2 or LOC112248600) and echs1 | 20195903, 20490924
Acyl-Coenzyme A Hydrolase, Mitochondrial | H2O + hexanoyl-CoA → CoA + H+ + Hexanoate (N-C6:0) | mitochondria | - | - | -
Trans-Hexadec-2-Enoyl Coenzyme A Reductase | NADP+ + palmitoyl-CoA ⇌ (2E)-hexadecenoyl-CoA + H+ + NADPH | mitochondria | 1.3.1.38 | ENSOTSG00005000113 or ENSOTSG00005006803 or ENSOTSG00005007605 or ENSOTSG00005020776 or ENSOTSG00005020930 or LOC112223102 or ENSOTSG00005033094 | 12654921
Transport of Octadecenoyl Coenzyme A into Mitochondrial Matrix | CoA + octadecenoylcarnitine(5) ⇌ L-carnitine + oleoyl-CoA | mitochondria | 2.3.1.21 | cpt2 | 1528846, 1988962
Carnitine Transferase | (9E)-octadecenoylcarnitine + CoA ⇌ (2E)-octadecenoyl-CoA + L-carnitine | mitochondria | 2.6.1.1 | cpt2 | -
Beta Oxidation Fatty Acid | (2E)-octadecenoyl-CoA + 5 CoA + 4 FAD + 5 H2O + 5 NAD+ → 5 acetyl-CoA + 4 FADH2 + 5 H+ + 5 NADH + octanoyl-CoA | mitochondria | 4.2.1.74 | ENSOTSG00005004127 or LOC112230855 or LOC112220230 or ENSOTSG00005039816 | -
Carnitine Transferase | CoA + hexacosanoylcarnitine ⇌ L-carnitine + hexacosanoyl-CoA | mitochondria | - | cpt2 | -
Transport into the Mitochondria (Carnitine) | CoA + tetracosanoylcarnitine ⇌ L-carnitine + tetracosanoyl-CoA | mitochondria | - | cpt2 | -
Carnitine Transferase | CoA + Alpha-Linolenyl Carnitine ⇌ L-carnitine + linolenoyl-CoA | mitochondria | - | cpt2 | -
Carnitine Transferase | CoA + (15Z)-tetracosenoylcarnitine ⇌ L-carnitine + (15Z)-tetracosenoyl-CoA | mitochondria | 2.1.1.28 | cpt2 | -
Carnitine Transferase | CoA + (9Z,12Z,15Z,18Z,21Z)-tetracosapentaenoylcarnitine ⇌ L-carnitine + (9Z,12Z,15Z,18Z,21Z)-tetracosapentaenoyl-CoA | mitochondria | - | cpt2 | -
Carnitine Transferase | CoA + (6Z,9Z,12Z,15Z,18Z)-tetracosapentaenoylcarnitine ⇌ L-carnitine + (6Z,9Z,12Z,15Z,18Z)-tetracosapentaenoyl-CoA | mitochondria | - | cpt2 | -
Carnitine Transferase | CoA + (9Z,12Z,15Z,18Z)-tetracosatetraenoylcarnitine ⇌ L-carnitine + (9Z,12Z,15Z,18Z)-tetracosatetraenoyl-CoA | mitochondria | 3.6.1.15 | cpt2 | -
Active Transport | L-carnitine [mitochondria] + propanoyl-CoA [cytosol] ⇌ L-carnitine [cytosol] + propanoyl-CoA [mitochondria] | several | - | - | 12133002, 4475632, 5810070
Transport of Octadecenoyl Coenzyme A into Mitochondrial Matrix | L-carnitine + oleoyl-CoA ⇌ CoA + octadecenoylcarnitine(5) | cytosol | 2.3.1.21 | LOC112223751 or cpt1ab or ENSOTSG00005029840 or cpt1a2b or cpt1b or LOC112245388 | 1988962
C181 Transport into the Mitochondria | octadecenoylcarnitine(5) [cytosol] ⇌ octadecenoylcarnitine(5) [mitochondria] | several | 2.3.1.21 | ENSOTSG00005031362 | 14598172
Carnitine Octadecenoyl Transferase | CoA + octadecenoylcarnitine(5) ⇌ L-carnitine + oleoyl-CoA | cytosol | - | - | 21749716
Carnitine O-Palmitoyltransferase | (2E)-octadecenoyl-CoA + L-carnitine ⇌ (9E)-octadecenoylcarnitine + CoA | cytosol | 2.3.1.21 | LOC112223751 or cpt1ab or ENSOTSG00005029840 or cpt1a2b or cpt1b or LOC112245388 | -
Transport of (9E)-Octadecenoylcarnitine, Mitochondrial | (9E)-octadecenoylcarnitine [cytosol] ⇌ (9E)-octadecenoylcarnitine [mitochondria] | several | 2.3.1.21 | ENSOTSG00005031362 | -
Carnitine O-Palmitoyltransferase | L-carnitine + linolenoyl-CoA ⇌ CoA + Alpha-Linolenyl Carnitine | cytosol | 2.3.1.21 | LOC112223751 or cpt1ab or ENSOTSG00005029840 or cpt1a2b or cpt1b or LOC112245388 | -
Transport into the Mitochondria (Carnitine) | Alpha-Linolenyl Carnitine [cytosol] ⇌ Alpha-Linolenyl Carnitine [mitochondria] | several | - | ENSOTSG00005031362 | -
Production of Decanoylcarnitine | decanoyl-CoA + L-carnitine ⇌ CoA + Decanoyl Carnitine | cytosol | - | LOC112223751 or cpt1ab or ENSOTSG00005029840 or cpt1a2b or cpt1b or LOC112245388 | 18767270, 18075239
Transport of Decanoyl Carnitine into Extra Cellular Space | Decanoyl Carnitine [cytosol] → Decanoyl Carnitine [extracellular] | several | - | - | -
Production of Decenoylcarnitine | L-carnitine + Decenoyl Coenzyme A ⇌ CoA + Decenoyl Carnitine | cytosol | - | LOC112223751 or cpt1ab or ENSOTSG00005029840 or cpt1a2b or cpt1b or LOC112245388 | 7551818
Transport of Decenoyl Carnitine into Extra Cellular Space | Decenoyl Carnitine [cytosol] → Decenoyl Carnitine [extracellular] | several | - | - | -
Production of Decadienoylcarnitine | L-carnitine + Decadienoyl Coenzyme A ⇌ CoA + Decadienoyl Carnitine | cytosol | - | LOC112223751 or cpt1ab or ENSOTSG00005029840 or cpt1a2b or cpt1b or LOC112245388 | 19578400
Transport of Decadienoyl Carnitine into the Extra Cellular Space | Decadienoyl Carnitine [cytosol] → Decadienoyl Carnitine [extracellular] | several | - | - | 21215187
Production of Sebacoylcarnitine | L-carnitine + Sebacoyl Coenzyme A ⇌ CoA + Sebacoyl Carnitine | cytosol | - | LOC112223751 or cpt1ab or ENSOTSG00005029840 or cpt1a2b or cpt1b or LOC112245388 | 20173117
Transport of Sebacoyl Carnitine into Cytosol | Sebacoyl Carnitine [peroxisome] ⇌ Sebacoyl Carnitine [cytosol] | several | - | ENSOTSG00005031362 | -
Transport of Sebacoyl Carnitine into Extra Cellular Space | Sebacoyl Carnitine [cytosol] → Sebacoyl Carnitine [extracellular] | several | - | - | 6959231, 3119938
Production of 3-Ohdecanoylcarnitinec | L-carnitine + (S)-hydroxydecanoyl-CoA ⇌ CoA + 3-Hydroxydecanoylcarnitine | cytosol | - | LOC112223751 or cpt1ab or ENSOTSG00005029840 or cpt1a2b or cpt1b or LOC112245388 | -
Transport of 3-Hydroxydecanoyl Carnitine into Extra Cellular Space | 3-Hydroxydecanoylcarnitine [cytosol] → 3-Hydroxydecanoylcarnitine [extracellular] | several | - | - | -
Production of Dodecanoylcarnitine | lauroyl-CoA + L-carnitine ⇌ CoA + Lauroyl Carnitine | cytosol | - | LOC112223751 or cpt1ab or ENSOTSG00005029840 or cpt1a2b or cpt1b or LOC112245388 | 12828998, 9498103, 3955080
Transport of Lauroyl Carnitine into Extra Cellular Space | Lauroyl Carnitine [cytosol] → Lauroyl Carnitine [extracellular] | several | - | - | 12828998, 9498103
Production of Dodecenoylcarnitine | L-carnitine + (2E)-dodecenoyl-CoA ⇌ CoA + Dodecenoyl Carnitine | cytosol | - | LOC112223751 or cpt1ab or ENSOTSG00005029840 or cpt1a2b or cpt1b or LOC112245388 | 18678604
Transport of Dodecenoyl Carnitine into Extra Cellular Space | Dodecenoyl Carnitine [cytosol] → Dodecenoyl Carnitine [extracellular] | several | - | - | -
Production of 3-Ohdodecanoylcarnitinec | L-carnitine + (S)-3-hydroxydodecanoyl-CoA ⇌ CoA + 3-Hydroxydodecanoylcarnitine | cytosol | - | LOC112223751 or cpt1ab or ENSOTSG00005029840 or cpt1a2b or cpt1b or LOC112245388 | -
Transport of 3-Hydroxydodecanoyl Carnitine into Extra Cellular Space | 3-Hydroxydodecanoylcarnitine [cytosol] → 3-Hydroxydodecanoylcarnitine [extracellular] | several | - | - | -
Production of Myristoylcarnitine | L-carnitine + myristoyl-CoA ⇌ CoA + tetradecanoylcarnitine | cytosol | - | LOC112223751 or cpt1ab or ENSOTSG00005029840 or cpt1a2b or cpt1b or LOC112245388 | 19137688, 15653102, 12403251
Production of Tetradecenoylcarnitine | L-carnitine + Tetradecenoyl Coenzyme A ⇌ CoA + Tetradecenoyl Carnitine | cytosol | - | LOC112223751 or cpt1ab or ENSOTSG00005029840 or cpt1a2b or cpt1b or LOC112245388 | 19327992, 18670371, 15466478, 11433098
Transport of Tetradecenoyl Carnitine into Extra Cellular Space | Tetradecenoyl Carnitine [cytosol] → Tetradecenoyl Carnitine [extracellular] | several | - | - | -
Production of 3-Hydroxytetradecenoyl Carnitine | L-carnitine + 3-Hydroxy Tetradecenoyl-7 Coenzyme A ⇌ CoA + 3-Hydroxy Tetradecenoyl-7-Carnitine | cytosol | - | LOC112223751 or cpt1ab or ENSOTSG00005029840 or cpt1a2b or cpt1b or LOC112245388 | 21281499
Excretion of 3-Hydroxy Tetradecenoyl-7-Carnitine | 3-Hydroxy Tetradecenoyl-7-Carnitine [cytosol] → 3-Hydroxy Tetradecenoyl-7-Carnitine [extracellular] | several | - | - | 21281499
Production of Tetradecadienoylcarnitine | L-carnitine + Tetradecadienoyl Coenzyme A ⇌ CoA + Tetradecadienoyl Carnitine | cytosol | - | LOC112223751 or cpt1ab or ENSOTSG00005029840 or cpt1a2b or cpt1b or LOC112245388 | 11433098
Transport of Tetradecadienoyl Carnitine into Extra Cellular Space | Tetradecadienoyl Carnitine [cytosol] → Tetradecadienoyl Carnitine [extracellular] | several | - | - | -
Production of 3-Hydroxytetradeca Dienoyl Carnitine | L-carnitine + 3-Hydroxy Trans5,8Tetradecadienoyl Coenzyme A ⇌ CoA + 3-Hydroxy Trans5,8Tetradecadienoyl Carnitine | cytosol | - | LOC112223751 or cpt1ab or ENSOTSG00005029840 or cpt1a2b or cpt1b or LOC112245388 | 21281499
Excretion of 3-Hydroxy Trans5,8Tetradecadienoyl Carnitine | 3-Hydroxy Trans5,8Tetradecadienoyl Carnitine [cytosol] → 3-Hydroxy Trans5,8Tetradecadienoyl Carnitine [extracellular] | several | - | - | 21281499
Production of 3-Hydroxytetradecanoylcarnitine | L-carnitine + (S)-3-hydroxytetradecanoyl-CoA ⇌ CoA + 3-Hydroxy-Tetradecanoyl Carnitine | cytosol | - | LOC112223751 or cpt1ab or ENSOTSG00005029840 or cpt1a2b or cpt1b or LOC112245388 | -
Transport of 3-Hydroxy-Tetradecanoyl Carnitine into Extra Cellular Space | 3-Hydroxy-Tetradecanoyl Carnitine [cytosol] → 3-Hydroxy-Tetradecanoyl Carnitine [extracellular] | several | - | - | 20583174
Production of 3-Hydroxyhexadecenoylcarnitine | L-carnitine + 3-Hydroxyhexadecenoyl Coenzyme A ⇌ CoA + 3-Hydroxyhexadecenoylcarnitine | cytosol | - | LOC112223751 or cpt1ab or ENSOTSG00005029840 or cpt1a2b or cpt1b or LOC112245388 | -
Transport of 3-Hydroxyhexadecenoyl Carnitine into Extra Cellular Space | 3-Hydroxyhexadecenoylcarnitine [cytosol] → 3-Hydroxyhexadecenoylcarnitine [extracellular] | several | - | - | -
Production of 3-Hydroxy Hexadecadienoyl Carnitine | L-carnitine + 3-Hydroxy Trans7,10-Hexadecadienoyl Coenzyme A ⇌ CoA + 3-Hydroxy Trans7,10-Hexadecadienoyl Carnitine | cytosol | - | LOC112223751 or cpt1ab or ENSOTSG00005029840 or cpt1a2b or cpt1b or LOC112245388 | 21281499
Excretion of 3-Hydroxy Trans7,10-Hexadecadienoyl Carnitine | 3-Hydroxy Trans7,10-Hexadecadienoyl Carnitine [cytosol] → 3-Hydroxy Trans7,10-Hexadecadienoyl Carnitine [extracellular] | several | - | - | 21281499
Production of Hexadecanedioylcarnitine | L-carnitine + Hexadecanedioyl Coenzyme A ⇌ CoA + Hexadecanedioic Acid Mono-L-Carnitine Ester | cytosol | - | LOC112223751 or cpt1ab or ENSOTSG00005029840 or cpt1a2b or cpt1b or LOC112245388 | 20173117
Transport of Hexadecanedioic Acid Mono-L-Carnitine Ester into Extra Cellular Space | Hexadecanedioic Acid Mono-L-Carnitine Ester [cytosol] → Hexadecanedioic Acid Mono-L-Carnitine Ester [extracellular] | several | - | - | -
Production of 3-Hydroxyhexadecanoylcarnitinec | L-carnitine + 3-Hydroxyhexadecanoyl Coenzyme A ⇌ CoA + 3-Hydroxyhexadecanoylcarnitine | cytosol | - | LOC112223751 or cpt1ab or ENSOTSG00005029840 or cpt1a2b or cpt1b or LOC112245388 | -
Transport of 3-Hydroxyhexadecanoyl Carnitine into Extra Cellular Space | 3-Hydroxyhexadecanoylcarnitine [cytosol] → 3-Hydroxyhexadecanoylcarnitine [extracellular] | several | - | - | -
Production of 3-Hydroxyoctadecenoylcarnitinec | L-carnitine + 3-Hydroxyoctadecenoyl Coenzyme A ⇌ CoA + 3-Hydroxy-Octadecenoyl Carnitine | cytosol | - | LOC112223751 or cpt1ab or ENSOTSG00005029840 or cpt1a2b or cpt1b or LOC112245388 | -
Transport of 3-Hydroxy-Octadecenoyl Carnitine into Extra Cellular Space | 3-Hydroxy-Octadecenoyl Carnitine [cytosol] → 3-Hydroxy-Octadecenoyl Carnitine [extracellular] | several | - | - | -
Production of 3-Hydroxyoctadecadienoylcarnitine | L-carnitine + 3-Hydroxyoctadecadienoyl Coenzyme A ⇌ CoA + 3-Hydroxyoctadecadienoylcarnitine | cytosol | - | LOC112223751 or cpt1ab or ENSOTSG00005029840 or cpt1a2b or cpt1b or LOC112245388 | -
Transport of 3-Hydroxyoctadecadienoyl Carnitine into Extra Cellular Space | 3-Hydroxyoctadecadienoylcarnitine [cytosol] → 3-Hydroxyoctadecadienoylcarnitine [extracellular] | several | - | - | -
Production of 3-Hydroxyoctadecanoylcarnitine | L-carnitine + (S)-3-Hydroxyoctadecanoyl Coenzyme A ⇌ CoA + 3-Hydroxyoctadecanoyl Carnitine | cytosol | - | LOC112223751 or cpt1ab or ENSOTSG00005029840 or cpt1a2b or cpt1b or LOC112245388 | 7977144
Transport of 3-Hydroxyoctadecanoyl Carnitine into Extra Cellular Space | 3-Hydroxyoctadecanoyl Carnitine [cytosol] → 3-Hydroxyoctadecanoyl Carnitine [extracellular] | several | - | - | -
Production of 3-Hydroxybytyryl Carnitinec | L-carnitine + (R)-3-hydroxybutanoyl-CoA ⇌ CoA + 3-Hydroxy Butyryl Carnitine | cytosol | - | LOC112223751 or cpt1ab or ENSOTSG00005029840 or cpt1a2b or cpt1b or LOC112245388 | 17442642
Transport of 3-Hydroxy Butyryl Carnitine into Extra Cellular Space | 3-Hydroxy Butyryl Carnitine [cytosol] → 3-Hydroxy Butyryl Carnitine [extracellular] | several | - | - | 20157782, 11489939
Production of Isovalerylcarnitine | L-carnitine + isovaleryl-CoA ⇌ CoA + Isovaleryl Carnitine | cytosol | - | LOC112223751 or cpt1ab or ENSOTSG00005029840 or cpt1a2b or cpt1b or LOC112245388 | 20807522, 20591710
Transport of Isovaleryl Carnitine into the Extra Cellular Space | Isovaleryl Carnitine [cytosol] → Isovaleryl Carnitine [extracellular] | several | - | - | -
Production of Tiglylcarnitine | L-carnitine + tiglyl-CoA ⇌ CoA + Tiglyl Carnitine | cytosol | - | LOC112223751 or cpt1ab or ENSOTSG00005029840 or cpt1a2b or cpt1b or LOC112245388 | 8930414, 14518824
Transport of Tiglyl Carnitine into the Extra Cellular Fluid | Tiglyl Carnitine [cytosol] → Tiglyl Carnitine [extracellular] | several | - | - | 20157782
Production of Hexanoylcarnitine | hexanoyl-CoA + L-carnitine ⇌ CoA + Hexanoyl Carnitine | cytosol | - | LOC112223751 or cpt1ab or ENSOTSG00005029840 or cpt1a2b or cpt1b or LOC112245388 | 8214594, 8496747, 8491807
Transport of Hexanoyl Carnitine into the Extra Cellular Fluid | Hexanoyl Carnitine [cytosol] → Hexanoyl Carnitine [extracellular] | several | - | - | -
Production of Adipoylcarnitine | L-carnitine + Adipoyl Coenzyme A ⇌ CoA + Adipoyl Carnitine | cytosol | - | LOC112223751 or cpt1ab or ENSOTSG00005029840 or cpt1a2b or cpt1b or LOC112245388 | -
Transport of Adipoyl Carnitine into Cytosol | Adipoyl Carnitine [peroxisome] ⇌ Adipoyl Carnitine [cytosol] | several | - | ENSOTSG00005031362 | -
Transport of Adipoyl Carnitine into the Extra Cellular Fluid | Adipoyl Carnitine [cytosol] → Adipoyl Carnitine [extracellular] | several | - | - | -
Production of Ocetenoylcarnitine | L-carnitine + Octenoyl Coenzyme A ⇌ CoA + Octenoyl Carnitine | cytosol | - | LOC112223751 or cpt1ab or ENSOTSG00005029840 or cpt1a2b or cpt1b or LOC112245388 | -
Transport of Octenoyl Carnitine into the Extra Cellular Space | Octenoyl Carnitine [cytosol] → Octenoyl Carnitine [extracellular] | several | - | - | -
Production of Suberylcarnitine | L-carnitine + Suberyl Coenzyme A ⇌ CoA + Suberyl Carnitine | cytosol | - | LOC112223751 or cpt1ab or ENSOTSG00005029840 or cpt1a2b or cpt1b or LOC112245388 | -
Transport of Suberyl Carnitine into the Extra Cellular Space | Suberyl Carnitine [cytosol] → Suberyl Carnitine [extracellular] | several | - | - | 6959231
Transport of Suberyl Carnitine into Cytosol | Suberyl Carnitine [peroxisome] ⇌ Suberyl Carnitine [cytosol] | several | - | ENSOTSG00005031362 | -
Formation of Dodecanedioyl Carnitine | L-carnitine + Dodecanedioyl Coenzyme A ⇌ CoA + Dodecanedioyl Carnitine | cytosol | - | LOC112223751 or cpt1ab or ENSOTSG00005029840 or cpt1a2b or cpt1b or LOC112245388 | -
Excretion of Dodecanedioyl Carnitine | Dodecanedioyl Carnitine [cytosol] → Dodecanedioyl Carnitine [extracellular] | several | - | - | -
Transport of Dodecanedioyl Carnitine into Cytosol | Dodecanedioyl Carnitine [peroxisome] ⇌ Dodecanedioyl Carnitine [cytosol] | several | - | ENSOTSG00005031362 | -
Malonylcoa->Malonylcarnitine | L-carnitine + malonyl-CoA ⇌ CoA + Malonyl Carnitine | cytosol | - | LOC112223751 or cpt1ab or ENSOTSG00005029840 or cpt1a2b or cpt1b or LOC112245388 | 12651823, 18192268
Transport of Malonyl Carnitine into Extra Cellular Space | Malonyl Carnitine [cytosol] → Malonyl Carnitine [extracellular] | several | - | - | -
Succ->C4Dcc | L-carnitine + succinyl-CoA ⇌ CoA + Succinyl Carnitine | cytosol | - | LOC112223751 or cpt1ab or ENSOTSG00005029840 or cpt1a2b or cpt1b or LOC112245388 | 15060085
Transport of Succinyl Carnitine into Cytosol | Succinyl Carnitine [peroxisome] ⇌ Succinyl Carnitine [cytosol] | several | - | ENSOTSG00005031362 | -
Transport of Succinyl Carnitine into the Extra Cellular Space | Succinyl Carnitine [cytosol] → Succinyl Carnitine [extracellular] | several | - | - | -
Production of Glutaryl Carnitine | H+ + L-carnitine + glutaryl-CoA ⇌ CoA + Glutaryl Carnitine | cytosol | - | LOC112223751 or cpt1ab or ENSOTSG00005029840 or cpt1a2b or cpt1b or LOC112245388 | 16602100
Transport of Glutaryl Carnitine into the Extra Cellular Fluid | Glutaryl Carnitine [cytosol] → Glutaryl Carnitine [extracellular] | several | - | - | -
(3-Hydroxyisovalerylcoa->3-Hydroxyisovalerylcarnitine) | L-carnitine + 3-Hydroxyisovaleryl Coenzyme A ⇌ CoA + 3-Hydroxy-Isovaleryl Carnitine | cytosol | - | LOC112223751 or cpt1ab or ENSOTSG00005029840 or cpt1a2b or cpt1b or LOC112245388 | -
Transport of 3-Hydroxy-Isovaleryl Carnitine into Extra Cellular Space | 3-Hydroxy-Isovaleryl Carnitine [cytosol] → 3-Hydroxy-Isovaleryl Carnitine [extracellular] | several | - | - | -
Transport of 11-Octadecenoyl Carnitine into the Mitochondrial Matrix | L-carnitine + 11-Octadecenoyl Coenzyme A ⇌ CoA + 11-Octadecenoyl Carnitine | cytosol | - | LOC112223751 or cpt1ab or ENSOTSG00005029840 or cpt1a2b or cpt1b or LOC112245388 | -
Transport of 11-Octadecenoyl Carnitine into the Mitochondrial Matrix | 11-Octadecenoyl Carnitine [cytosol] ⇌ 11-Octadecenoyl Carnitine [mitochondria] | several | - | ENSOTSG00005031362 | -
Transport of 11-Octadecenoyl Carnitine into the Mitochondrial Matrix | CoA + 11-Octadecenoyl Carnitine ⇌ L-carnitine + 11-Octadecenoyl Coenzyme A | mitochondria | - | cpt2 | -
Transport of Octadecenoyl Coenzyme A into Mitochondrial Matrix | CoA + Octadecenoyl Carnitine (Hypothetical, Position Of Double Bond Unknown) ⇌ L-carnitine + Octadecenoyl Coenzyme A | mitochondria | - | cpt2 | -
Fatty Acid Beta Oxidation (C18:1->C18:1Oh), Mitochondrial | FAD + H2O + Octadecenoyl Coenzyme A → FADH2 + 3-Hydroxyoctadecenoyl Coenzyme A | mitochondria | - | (LOC112256902 or hadhab) and acadvl | 9510849
Transport of 3-Hydroxyoctadecenoylcoa from Mitochondria into the Cytosol | 3-Hydroxyoctadecenoyl Coenzyme A [mitochondria] ⇌ 3-Hydroxyoctadecenoyl Coenzyme A [cytosol] | several | - | LOC112225498 or LOC112240306 | 20511713, 11859412, 16908521, 8001684
Beta Oxidation Fatty Acid | 5 CoA + 4 FAD + 5 H2O + 5 NAD+ + 11-Octadecenoyl Coenzyme A → 5 acetyl-CoA + 4 FADH2 + 5 H+ + 5 NADH + octanoyl-CoA | mitochondria | 4.2.1.74 | ENSOTSG00005004127 or LOC112230855 or LOC112220230 or ENSOTSG00005039816 | -
Fatty Acid Beta Oxidation (C18:1->C16:1), Mitochondrial | CoA + FAD + H2O + NAD+ + 11-Octadecenoyl Coenzyme A → acetyl-CoA + FADH2 + H+ + NADH + palmitoleoyl-CoA | mitochondria | - | (LOC112256902 or hadhab) and acadvl and hadhb | 20195903, 20490924
Beta Oxidation Fatty Acid | 4 CoA + 3 FAD + 4 H2O + 4 NAD+ + palmitoleoyl-CoA → 4 acetyl-CoA + 3 FADH2 + 4 H+ + 4 NADH + octanoyl-CoA | mitochondria | 4.2.1.74 | ENSOTSG00005004127 or LOC112230855 or LOC112220230 or ENSOTSG00005039816 | -
Fatty Acid Beta Oxidation (C16:1->C14:1), Mitochondrial | CoA + FAD + H2O + NAD+ + palmitoleoyl-CoA → acetyl-CoA + FADH2 + H+ + NADH + 7-Tetradecenoyl Coenzyme A | mitochondria | - | (LOC112256902 or hadhab) and acadvl and hadhb | 20195903, 20490924
Fatty Acid Beta Oxidation (C14:1->C12:1), Mitochondrial | CoA + FAD + H2O + NAD+ + 7-Tetradecenoyl Coenzyme A → acetyl-CoA + FADH2 + H+ + NADH + 5-Dodecenoyl Coenzyme A | mitochondria | - | (LOC112256902 or hadhab) and acadvl and hadhb | 20195903, 20490924
Fatty Acid Beta Oxidation (C12:1->C10:1), Mitochondrial | CoA + FAD + H2O + NAD+ + 5-Dodecenoyl Coenzyme A → acetyl-CoA + FADH2 + H+ + NADH + trans-3-decenoyl-CoA | mitochondria | - | (ENSOTSG00005004127 or ENSOTSG00005039816) and (ENSOTSG00005019584 or ENSOTSG00005024468) and (acaa2 or LOC112248600) and echs1 | 20195903, 20490924
Fatty Acid Beta Oxidation (C14:1->C14:1Oh), Mitochondrial | FAD + H2O + 7-Tetradecenoyl Coenzyme A → FADH2 + 3-Hydroxy Tetradecenoyl-7 Coenzyme A | mitochondria | - | (LOC112256902 or hadhab) and acadvl | 21281499
Transport of 3-Hydroxytetradecenoyl Coenzyme A from Mitochondria into Cytosol | 3-Hydroxy Tetradecenoyl-7 Coenzyme A [mitochondria] ⇌ 3-Hydroxy Tetradecenoyl-7 Coenzyme A [cytosol] | several | - | LOC112225498 or LOC112240306 | 20511713, 11859412, 16908521, 8001684
Production of 3-Hydroxyhexadecenoylcoa | FAD + H2O + palmitoleoyl-CoA → FADH2 + 3-Hydroxyhexadecenoyl Coenzyme A | mitochondria | - | (LOC112256902 or hadhab) and acadvl | 9510849
Transport of 3-Hydroxyhexadecenoylcoa from Mitochondria into the Cytosol | 3-Hydroxyhexadecenoyl Coenzyme A [mitochondria] ⇌ 3-Hydroxyhexadecenoyl Coenzyme A [cytosol] | several | - | LOC112225498 or LOC112240306 | 20511713, 11859412, 16908521, 8001684
Transport of Octadecenoyl Coenzyme A into Mitochondrial Matrix | L-carnitine + Octadecenoyl Coenzyme A ⇌ CoA + Octadecenoyl Carnitine (Hypothetical, Position Of Double Bond Unknown) | cytosol | - | LOC112223751 or cpt1ab or ENSOTSG00005029840 or cpt1a2b or cpt1b or LOC112245388 | -
Transport of Octadecenoyl Coenzyme A into Mitochondrial Matrix | Octadecenoyl Carnitine (Hypothetical, Position Of Double Bond Unknown) [cytosol] ⇌ Octadecenoyl Carnitine (Hypothetical, Position Of Double Bond Unknown) [mitochondria] | several | - | ENSOTSG00005031362 | -
Beta Oxidation of Fatty Acid | 5 CoA + 2 FAD + 5 H2O + linolenoyl-CoA + 5 NAD+ → 5 acetyl-CoA + 2 FADH2 + 5 H+ + 5 NADH + octanoyl-CoA | mitochondria | 4.2.1.74 | ENSOTSG00005004127 or LOC112230855 or LOC112220230 or ENSOTSG00005039816 | -
Fatty Acid Beta Oxidation (C18:3->C16:3), Mitochondrial | CoA + FAD + H2O + linolenoyl-CoA + NAD+ → acetyl-CoA + FADH2 + H+ + NADH + 7,10,13-Hexadecatrienoyl Coenzyme A | mitochondria | - | (LOC112256902 or hadhab) and acadvl and hadhb | 20195903, 20490924
Fatty Acid Beta Oxidation (C16:3->C14:3), Mitochondrial | CoA + FAD + H2O + NAD+ + 7,10,13-Hexadecatrienoyl Coenzyme A → acetyl-CoA + FADH2 + H+ + NADH + 5,8,11-Tetradecatrienoyl Coenzyme A | mitochondria | - | (LOC112256902 or hadhab) and acadvl and hadhb | 20195903, 20490924
Fatty Acid Beta Oxidation (C14:3->C12:3), Mitochondrial | CoA + FAD + H2O + NAD+ + 5,8,11-Tetradecatrienoyl Coenzyme A → acetyl-CoA + FADH2 + H+ + NADH + 3,6,9-Dodecatrienoyl Coenzyme A | mitochondria | - | (LOC112256902 or hadhab) and acadvl and hadhb | 20195903, 20490924

Subsystem: Fatty acid oxidation